Sodium-coupled phosphate cotransporters

Organism: Sus scrofa
Source: Reactome R-SSC-427652; GO: phosphate ion transmembrane transport (GO:0035435)

Inferred computationally, by protein orthology, from the curated human pathway; names of forms and residue numbers follow that pathway's proteins.

PMID: 17581921, 12750889, 12759754

Parent pathway: SLC-mediated transport of inorganic anions
Sub-pathways:
- Type II Na+/Pi cotransporters

Steps (the source gives no order):

Reaction 1: Type I Na+-coupled phosphate co-transport
Equation: Pi [extracellular region] + Na+ [extracellular region] -> Pi [cytosol] + Na+ [cytosol]
Catalyst: SLC17A1 [plasma membrane], sodium:phosphate symporter activity
PMID: 8288239

Reaction 2: Type III Na+/Pi cotransport
Equation: Pi [extracellular region] + 2 Na+ [extracellular region] -> Pi [cytosol] + 2 Na+ [cytosol]
Catalyst: Type III Na+/Pi cotransporters [plasma membrane], sodium:phosphate symporter activity
Where:
  Type III Na+/Pi cotransporters = any of SLC20A1, SLC20A2
PMID: 2078500, 10516278, 8302848

Participating genes (sub-pathways included) (6): SLC17A1, SLC20A1, SLC20A2, SLC34A1, SLC34A2, SLC34A3